Organism: Desulfomicrobium orale DSM 12838. Proteins placed by automatic annotation (unreviewed entries).

Sub-pathway: L-histidine from 5-phospho-alpha-D-ribose 1-diphosphate
Step 1 of 9: ATP phosphoribosyltransferase (EC 2.4.2.17). Genes: hisG (AXF15_05070, A0A0X8JPM1)
  1-(5-phospho-beta-D-ribosyl)-ATP + diphosphate = 5-phospho-alpha-D-ribose 1-diphosphate + ATP [RHEA:18473]
Step 3 of 9: phosphoribosyl-AMP cyclohydrolase (EC 3.5.4.19); phosphoribosyl-ATP diphosphatase (EC 3.6.1.31). Genes: hisI (AXF15_05065, A0A109W5Q8)
  1-(5-phospho-beta-D-ribosyl)-5'-AMP + H2O = 1-(5-phospho-beta-D-ribosyl)-5-[(5-phospho-beta-D-ribosylamino)methylideneamino]imidazole-4-carboxamide [RHEA:20049]
  1-(5-phospho-beta-D-ribosyl)-ATP + H2O = 1-(5-phospho-beta-D-ribosyl)-5'-AMP + diphosphate + H(+) [RHEA:22828]
Step 4 of 9: 1-(5-phosphoribosyl)-5-[(5-phosphoribosylamino)methylideneamino]imidazole-4-carboxamide isomerase (EC 5.3.1.16). Genes: hisA (AXF15_12665, A0A0X8JSQ2)
  1-(5-phospho-beta-D-ribosyl)-5-[(5-phospho-beta-D-ribosylamino)methylideneamino]imidazole-4-carboxamide = 5-[(5-phospho-1-deoxy-D-ribulos-1-ylimino)methylamino]-1-(5-phospho-beta-D-ribosyl)imidazole-4-carboxamide [RHEA:15469]
Step 5 of 9: imidazole glycerol-phosphate synthase (EC 4.3.2.10). Genes: hisF (AXF15_10570, A0A0X8JR70)
  5-[(5-phospho-1-deoxy-D-ribulos-1-ylimino)methylamino]-1-(5-phospho-beta-D-ribosyl)imidazole-4-carboxamide + L-glutamine = D-erythro-1-(imidazol-4-yl)glycerol 3-phosphate + 5-amino-1-(5-phospho-beta-D-ribosyl)imidazole-4-carboxamide + L-glutamate + H(+) [RHEA:24793]
Step 5 of 9: imidazole glycerol-phosphate synthase (EC 4.3.2.10); glutaminase (EC 3.5.1.2). Genes: hisH (AXF15_10575, A0A109W6A3)
  5-[(5-phospho-1-deoxy-D-ribulos-1-ylimino)methylamino]-1-(5-phospho-beta-D-ribosyl)imidazole-4-carboxamide + L-glutamine = D-erythro-1-(imidazol-4-yl)glycerol 3-phosphate + 5-amino-1-(5-phospho-beta-D-ribosyl)imidazole-4-carboxamide + L-glutamate + H(+) [RHEA:24793]
  L-glutamine + H2O = L-glutamate + NH4(+) [RHEA:15889]
Step 6 of 9: imidazoleglycerol-phosphate dehydratase (EC 4.2.1.19). Genes: hisB (AXF15_12675, A0A0X8JS36)
  D-erythro-1-(imidazol-4-yl)glycerol 3-phosphate = 3-(imidazol-4-yl)-2-oxopropyl phosphate + H2O [RHEA:11040]
Step 7 of 9: histidinol-phosphate transaminase (EC 2.6.1.9). Genes: hisC (AXF15_12970, A0A109WC29)
  L-histidinol phosphate + 2-oxoglutarate = 3-(imidazol-4-yl)-2-oxopropyl phosphate + L-glutamate [RHEA:23744]

Pathway: L-histidine biosynthesis (amino-acid biosynthesis) in Desulfomicrobium orale DSM 12838.
